DTDP-L-rhamnose biosynthesis in Candidatus Magnetobacterium bavaricum

Class: Carbohydrate biosynthesis. Proteins placed by automatic annotation (unreviewed entries).

Member: dTDP-4-dehydrorhamnose reductase (EC 1.1.1.133). Genes: MBAV_006528 (A0A0F3GKT7)
  dTDP-beta-L-rhamnose + NADP(+) = dTDP-4-dehydro-beta-L-rhamnose + NADPH + H(+) [RHEA:21796]
